MapMan bin: Protein homeostasis > ubiquitin-proteasome system > ubiquitin-fold protein conjugation > Cullin-based ubiquitylation complexes > CUL4-DDB1 E3 ubiquitin ligase complexes > substrate adaptor activities > COP1-SPA substrate adaptor subcomplex > component COP1
Species: Actinidia chinensis
Database: MapMan bin assignment (PLAZA 5.0)
Identifier: 19.2.2.8.3.4.4.1
Parent bin: Protein homeostasis > ubiquitin-proteasome system > ubiquitin-fold protein conjugation > Cullin-based ubiquitylation complexes > CUL4-DDB1 E3 ubiquitin ligase complexes > substrate adaptor activities > COP1-SPA substrate adaptor subcomplex

Genes assigned to this bin (3):
- Actinidia02331
- Actinidia10794
- Actinidia26878
